# RNA processing > pre-mRNA splicing > spliceosome assembly and disassembly > RNA helicase activities > RNA helicase (Sub2)

Organism: Acer truncatum
Source: MapMan bin assignment (PLAZA 5.0)

Genes assigned to this bin (1):
- Atru.chr7.2410

Identifier: 16.2.7.1.1
Parent bin: RNA processing > pre-mRNA splicing > spliceosome assembly and disassembly > RNA helicase activities
